AMP biosynthesis via de novo pathway in Paenibacillus naphthalenovorans

Class: Purine metabolism. Proteins placed by automatic annotation (unreviewed entries).

Sub-pathway: AMP from IMP
Step 1 of 2: adenylosuccinate synthase (EC 6.3.4.4). Genes: purA (IJ22_43160, A0A0U2WGZ7)
  IMP + L-aspartate + GTP = N(6)-(1,2-dicarboxyethyl)-AMP + GDP + phosphate + 2 H(+) [RHEA:15753]
Step 2 of 2: adenylosuccinate lyase (EC 4.3.2.2). Genes: IJ22_50550 (A0A0U2L5M0)
  (2S)-2-[5-amino-1-(5-phospho-beta-D-ribosyl)imidazole-4-carboxamido]succinate = 5-amino-1-(5-phospho-beta-D-ribosyl)imidazole-4-carboxamide + fumarate [RHEA:23920]
  N(6)-(1,2-dicarboxyethyl)-AMP = fumarate + AMP [RHEA:16853]
